Urea degradation in Empedobacter falsenii

Class: Nitrogen metabolism. Proteins placed by automatic annotation (unreviewed entries).

Sub-pathway: CO(2) and NH(3) from urea (urease route)
Step 1 of 1: urease (EC 3.5.1.5). Genes: ureA (FH779_06235, A0A376G555), ureB (FH779_06240, A0A376G7S8), ureC (FH779_06245, A0A7H9DRA0)
  urea + 2 H2O + H(+) = hydrogencarbonate + 2 NH4(+) [RHEA:20557]
